Photobacterium_phosphoreum_A38_bc82_testmultiplegenomes (TheMEMOLab/SalmonMicrobialGenomeAtlas_SMGA): Transport (part 2 of 2)
Organism: Photobacterium phosphoreum
153 reactions and 306 genes.
The model file names no subsystems; reactions are grouped by the subsystem or pathway that their identifiers have in BiGG, VMH, KEGG or MetaCyc, so a group may be only a fragment of its pathway.

74. oligopeptide transporting ATPase (R_rxn05539), EC 3.6.3.23, 3.A.1.5.-
   ATP [cytosol] + H2O [cytosol] + Cys Gly [extracellular space] => H+ [cytosol] + ADP [cytosol] + Phosphate [cytosol] + Cys Gly [cytosol]
   Genes: Photobacterium_phosphoreum_A38_bc82__testmultiplegenomes.RAST.CDS.2478 or Photobacterium_phosphoreum_A38_bc82__testmultiplegenomes.RAST.CDS.2476 or Photobacterium_phosphoreum_A38_bc82__testmultiplegenomes.RAST.CDS.2475

75. Transport of dicarboxylates extracellular (R_rxn05561), EC 2.A.56.-.-
   Fumarate [extracellular space] + H+ [extracellular space] <=> H+ [cytosol] + Fumarate [cytosol]
   Genes: Photobacterium_phosphoreum_A38_bc82__testmultiplegenomes.RAST.CDS.165 or Photobacterium_phosphoreum_A38_bc82__testmultiplegenomes.RAST.CDS.2193

76. TRANS RXNBWI 115531ce (R_rxn05578)
   Glycerol 3-phosphate [extracellular space] + H+ [extracellular space] <=> H+ [cytosol] + Glycerol 3-phosphate [cytosol]
   Genes: Photobacterium_phosphoreum_A38_bc82__testmultiplegenomes.RAST.CDS.2549

77. TRANS RXNBWI 115637cemaizeexpGLY (R_rxn05582), EC 2.A.3.1.-
   Glycine [extracellular space] + H+ [extracellular space] <=> H+ [cytosol] + Glycine [cytosol]
   Genes: unknown gene

78. L lactate reversible transport via proton symport (R_rxn05602)
   H+ [extracellular space] + L-Lactate [extracellular space] <=> H+ [cytosol] + L-Lactate [cytosol]
   Genes: Photobacterium_phosphoreum_A38_bc82__testmultiplegenomes.RAST.CDS.1086

79. ATP phosphohydrolase disaccharide importing (R_rxn05608), EC 3.6.3.18
   ATP [cytosol] + H2O [cytosol] + Maltotriose [extracellular space] => H+ [cytosol] + ADP [cytosol] + Phosphate [cytosol] + Maltotriose [cytosol]
   Genes: Photobacterium_phosphoreum_A38_bc82__testmultiplegenomes.RAST.CDS.327

80. TRANS RXNAVI 26524cebrachyexpMELIBIOSE (R_rxn05612)
   H+ [extracellular space] + Melibiose [extracellular space] <=> H+ [cytosol] + Melibiose [cytosol]
   Genes: Photobacterium_phosphoreum_A38_bc82__testmultiplegenomes.RAST.CDS.600

81. L methionine S oxide transport via ABC system (R_rxn05613)
   ATP [cytosol] + H2O [cytosol] + L-Methionine Sulfoxide [extracellular space] => H+ [cytosol] + ADP [cytosol] + Phosphate [cytosol] + L-Methionine Sulfoxide [cytosol]
   Genes: Photobacterium_phosphoreum_A38_bc82__testmultiplegenomes.RAST.CDS.3136 and Photobacterium_phosphoreum_A38_bc82__testmultiplegenomes.RAST.CDS.3137

82. L methionine R oxide transport via ABC system (R_rxn05614)
   ATP [cytosol] + H2O [cytosol] + L-methionine-R-sulfoxide [extracellular space] => H+ [cytosol] + ADP [cytosol] + Phosphate [cytosol] + L-methionine-R-sulfoxide [cytosol]
   Genes: Photobacterium_phosphoreum_A38_bc82__testmultiplegenomes.RAST.CDS.3136 and Photobacterium_phosphoreum_A38_bc82__testmultiplegenomes.RAST.CDS.3137

83. manganese transport in via proton symport (R_rxn05618), EC 2.A.55.-.-
   H+ [extracellular space] + Manganese [extracellular space] => H+ [cytosol] + Manganese [cytosol]
   Genes: Photobacterium_phosphoreum_A38_bc82__testmultiplegenomes.RAST.CDS.4248

84. riboflavin transport in via proton symport (R_rxn05645)
   H+ [extracellular space] + Riboflavin [extracellular space] <=> H+ [cytosol] + Riboflavin [cytosol]
   Genes: unknown gene

85. Transport of succinate extracellular (R_rxn05654), EC 2.A.56.-.-
   H+ [extracellular space] + Succinate [extracellular space] <=> H+ [cytosol] + Succinate [cytosol]
   Genes: (Photobacterium_phosphoreum_A38_bc82__testmultiplegenomes.RAST.CDS.1174 or Photobacterium_phosphoreum_A38_bc82__testmultiplegenomes.RAST.CDS.1175) or Photobacterium_phosphoreum_A38_bc82__testmultiplegenomes.RAST.CDS.165 or Photobacterium_phosphoreum_A38_bc82__testmultiplegenomes.RAST.CDS.2193

86. TRANS RXNBWI 115637cemaizeexpTRP (R_rxn05663), EC 2.A.3.1.-
   H+ [extracellular space] + L-Tryptophan [extracellular space] <=> H+ [cytosol] + L-Tryptophan [cytosol]
   Genes: Photobacterium_phosphoreum_A38_bc82__testmultiplegenomes.RAST.CDS.3131

87. TRANS RXNBWI 115637cemaizeexpVAL (R_rxn05669)
   H+ [extracellular space] + L-Valine [extracellular space] <=> H+ [cytosol] + L-Valine [cytosol]
   Genes: Photobacterium_phosphoreum_A38_bc82__testmultiplegenomes.RAST.CDS.2224

88. D xylose transport in via proton symport (R_rxn05671)
   H+ [extracellular space] + D-Xylose [extracellular space] <=> H+ [cytosol] + D-Xylose [cytosol]
   Genes: Photobacterium_phosphoreum_A38_bc82__testmultiplegenomes.RAST.CDS.4581

89. Transport of putrescine extracellular (R_rxn05687)
   H+ [extracellular space] + Putrescine [extracellular space] => H+ [cytosol] + Putrescine [cytosol]
   Genes: Photobacterium_phosphoreum_A38_bc82__testmultiplegenomes.RAST.CDS.2521 or Photobacterium_phosphoreum_A38_bc82__testmultiplegenomes.RAST.CDS.1236 or Photobacterium_phosphoreum_A38_bc82__testmultiplegenomes.RAST.CDS.2515 or Photobacterium_phosphoreum_A38_bc82__testmultiplegenomes.RAST.CDS.2518 or Photobacterium_phosphoreum_A38_bc82__testmultiplegenomes.RAST.CDS.1237 or Photobacterium_phosphoreum_A38_bc82__testmultiplegenomes.RAST.CDS.2513 or Photobacterium_phosphoreum_A38_bc82__testmultiplegenomes.RAST.CDS.2514

90. Adenosylcobalamin transport via ABC system periplasm (R_rxn08070), EC 3.6.3.33
   ATP [cytosol] + H2O [cytosol] + Adenosylcobalamin [extracellular space] => H+ [cytosol] + ADP [cytosol] + Phosphate [cytosol] + Adenosylcobalamin [cytosol]
   Genes: Photobacterium_phosphoreum_A38_bc82__testmultiplegenomes.RAST.CDS.1014 or Photobacterium_phosphoreum_A38_bc82__testmultiplegenomes.RAST.CDS.1945 or Photobacterium_phosphoreum_A38_bc82__testmultiplegenomes.RAST.CDS.1013

91. D alanyl D alanine DalaDala transport via ABC system periplasm (R_rxn08098), EC 3.6.3.23
   ATP [cytosol] + H2O [cytosol] + D-Alanyl-D-alanine [extracellular space] => H+ [cytosol] + ADP [cytosol] + Phosphate [cytosol] + D-Alanyl-D-alanine [cytosol]
   Genes: Photobacterium_phosphoreum_A38_bc82__testmultiplegenomes.RAST.CDS.2478 or Photobacterium_phosphoreum_A38_bc82__testmultiplegenomes.RAST.CDS.2476 or Photobacterium_phosphoreum_A38_bc82__testmultiplegenomes.RAST.CDS.2475

92. ABC 5 RXNcp (R_rxn08192), EC 3.6.3.33
   ATP [cytosol] + H2O [cytosol] + Cob(I)alamin [extracellular space] => H+ [cytosol] + ADP [cytosol] + Phosphate [cytosol] + Cob(I)alamin [cytosol]
   Genes: (Photobacterium_phosphoreum_A38_bc82__testmultiplegenomes.RAST.CDS.2252 or Photobacterium_phosphoreum_A38_bc82__testmultiplegenomes.RAST.CDS.2253) or Photobacterium_phosphoreum_A38_bc82__testmultiplegenomes.RAST.CDS.1945 or Photobacterium_phosphoreum_A38_bc82__testmultiplegenomes.RAST.CDS.1014 or Photobacterium_phosphoreum_A38_bc82__testmultiplegenomes.RAST.CDS.1013

93. TRANS RXN 99cp (R_rxn08213)
   Choline [extracellular space] + H+ [extracellular space] <=> H+ [cytosol] + Choline [cytosol]
   Genes: Photobacterium_phosphoreum_A38_bc82__testmultiplegenomes.RAST.CDS.247 or (Photobacterium_phosphoreum_A38_bc82__testmultiplegenomes.RAST.CDS.3682 or Photobacterium_phosphoreum_A38_bc82__testmultiplegenomes.RAST.CDS.3427 or Photobacterium_phosphoreum_A38_bc82__testmultiplegenomes.RAST.CDS.4765 or Photobacterium_phosphoreum_A38_bc82__testmultiplegenomes.RAST.CDS.3681 or Photobacterium_phosphoreum_A38_bc82__testmultiplegenomes.RAST.CDS.3683 or Photobacterium_phosphoreum_A38_bc82__testmultiplegenomes.RAST.CDS.561)

94. Chlorideproton antiport (R_rxn08233)
   H+ [cytosol] + 2 Chloride [extracellular space] <=> H+ [extracellular space] + 2 Chloride [cytosol]
   Genes: Photobacterium_phosphoreum_A38_bc82__testmultiplegenomes.RAST.CDS.1951

95. cobalt Co plus 2 transport via diffusion extracellular to periplasm (R_rxn08241)
   Co2+ [cytosol] <=> Co2+ [extracellular space]
   Genes: Photobacterium_phosphoreum_A38_bc82__testmultiplegenomes.RAST.CDS.817 or Photobacterium_phosphoreum_A38_bc82__testmultiplegenomes.RAST.CDS.4590

96. L carnitine outward transport H plus antiport (R_rxn08262)
   L-Carnitine [extracellular space] + H+ [extracellular space] <=> H+ [cytosol] + L-Carnitine [cytosol]
   Genes: Photobacterium_phosphoreum_A38_bc82__testmultiplegenomes.RAST.CDS.561 or Photobacterium_phosphoreum_A38_bc82__testmultiplegenomes.RAST.CDS.3683 or Photobacterium_phosphoreum_A38_bc82__testmultiplegenomes.RAST.CDS.3681 or Photobacterium_phosphoreum_A38_bc82__testmultiplegenomes.RAST.CDS.3682 or Photobacterium_phosphoreum_A38_bc82__testmultiplegenomes.RAST.CDS.4765 or Photobacterium_phosphoreum_A38_bc82__testmultiplegenomes.RAST.CDS.3427

97. iron II transport via diffusion extracellular to periplasm (R_rxn08475)
   Fe2+ [cytosol] <=> Fe2+ [extracellular space]
   Genes: Photobacterium_phosphoreum_A38_bc82__testmultiplegenomes.RAST.CDS.1368 or Photobacterium_phosphoreum_A38_bc82__testmultiplegenomes.RAST.CDS.1369 or Photobacterium_phosphoreum_A38_bc82__testmultiplegenomes.RAST.CDS.3488 or Photobacterium_phosphoreum_A38_bc82__testmultiplegenomes.RAST.CDS.3487

98. hydrogen transport via diffusion extracellular to periplasm (R_rxn08691)
   Hydrogen [cytosol] <=> Hydrogen [extracellular space]
   Genes: unknown gene

99. Mercury Hg plus 2 ABC transporter periplasm (R_rxn08715)
   ATP [cytosol] + H2O [cytosol] + Mercury charged 2 [cytosol] => H+ [cytosol] + ADP [cytosol] + Phosphate [cytosol] + Mercury charged 2 [extracellular space]
   Genes: Photobacterium_phosphoreum_A38_bc82__testmultiplegenomes.RAST.CDS.216 or Photobacterium_phosphoreum_A38_bc82__testmultiplegenomes.RAST.CDS.3227 or Photobacterium_phosphoreum_A38_bc82__testmultiplegenomes.RAST.CDS.3228 or Photobacterium_phosphoreum_A38_bc82__testmultiplegenomes.RAST.CDS.3226

100. hydrogenase ubiquinone 8 2 protons periplasm (R_rxn08734), EC 1.18.99.1
   2 H+ [cytosol] + Hydrogen [cytosol] + Ubiquinone-8 [cytosol] => 2 H+ [extracellular space] + Ubiquinol-8 [cytosol]
   Genes: (Photobacterium_phosphoreum_A38_bc82__testmultiplegenomes.RAST.CDS.1490 or Photobacterium_phosphoreum_A38_bc82__testmultiplegenomes.RAST.CDS.1304 or Photobacterium_phosphoreum_A38_bc82__testmultiplegenomes.RAST.CDS.1302 or Photobacterium_phosphoreum_A38_bc82__testmultiplegenomes.RAST.CDS.1489 or Photobacterium_phosphoreum_A38_bc82__testmultiplegenomes.RAST.CDS.1303) and Photobacterium_phosphoreum_A38_bc82__testmultiplegenomes.RAST.CDS.4656 and Photobacterium_phosphoreum_A38_bc82__testmultiplegenomes.RAST.CDS.4657 and Photobacterium_phosphoreum_A38_bc82__testmultiplegenomes.RAST.CDS.4658 and Photobacterium_phosphoreum_A38_bc82__testmultiplegenomes.RAST.CDS.4659

101. maltohexaose transport via ABC system periplasm (R_rxn08869)
   ATP [cytosol] + H2O [cytosol] + Maltohexaose [extracellular space] => H+ [cytosol] + ADP [cytosol] + Phosphate [cytosol] + Maltohexaose [cytosol]
   Genes: Photobacterium_phosphoreum_A38_bc82__testmultiplegenomes.RAST.CDS.327

102. NMN permease periplasm (R_rxn08995)
   NMN [extracellular space] <=> NMN [cytosol]
   Genes: Photobacterium_phosphoreum_A38_bc82__testmultiplegenomes.RAST.CDS.3927

103. Nitrate reductase Ubiquinol 8 periplasm (R_rxn09001), EC 1.7.99.4
   2 H+ [cytosol] + Nitrate [cytosol] + Ubiquinol-8 [cytosol] => H2O [cytosol] + 2 H+ [extracellular space] + Nitrite [cytosol] + Ubiquinone-8 [cytosol]
   Genes: (Photobacterium_phosphoreum_A38_bc82__testmultiplegenomes.RAST.CDS.1622 and Photobacterium_phosphoreum_A38_bc82__testmultiplegenomes.RAST.CDS.1623) or (Photobacterium_phosphoreum_A38_bc82__testmultiplegenomes.RAST.CDS.1453 or Photobacterium_phosphoreum_A38_bc82__testmultiplegenomes.RAST.CDS.1454)

104. Nitrate reductase Menaquinol 8 periplasm (R_rxn09003)
   2 H+ [cytosol] + Nitrate [cytosol] + Menaquinol 8 [cytosol] => H2O [cytosol] + 2 H+ [extracellular space] + Nitrite [cytosol] + Menaquinone 8 [cytosol]
   Genes: (Photobacterium_phosphoreum_A38_bc82__testmultiplegenomes.RAST.CDS.1454 or Photobacterium_phosphoreum_A38_bc82__testmultiplegenomes.RAST.CDS.1453) or (Photobacterium_phosphoreum_A38_bc82__testmultiplegenomes.RAST.CDS.384 or Photobacterium_phosphoreum_A38_bc82__testmultiplegenomes.RAST.CDS.1450 or Photobacterium_phosphoreum_A38_bc82__testmultiplegenomes.RAST.CDS.385)

105. 3 phenylpropionate transport via proton symport reversible periplasm (R_rxn09182)
   H+ [extracellular space] + Phenylpropanoate [extracellular space] <=> H+ [cytosol] + Phenylpropanoate [cytosol]
   Genes: Photobacterium_phosphoreum_A38_bc82__testmultiplegenomes.RAST.CDS.452 or Photobacterium_phosphoreum_A38_bc82__testmultiplegenomes.RAST.CDS.2197

106. NADP transhydrogenase periplasm (R_rxn09295), EC 1.6.1.1
   2 H+ [extracellular space] + NADH [cytosol] + NADP+ [cytosol] => 2 H+ [cytosol] + NAD+ [cytosol] + NADPH [cytosol]
   Genes: (Photobacterium_phosphoreum_A38_bc82__testmultiplegenomes.RAST.CDS.4275 or Photobacterium_phosphoreum_A38_bc82__testmultiplegenomes.RAST.CDS.4274 or Photobacterium_phosphoreum_A38_bc82__testmultiplegenomes.RAST.CDS.4276) or Photobacterium_phosphoreum_A38_bc82__testmultiplegenomes.RAST.CDS.4273 or (Photobacterium_phosphoreum_A38_bc82__testmultiplegenomes.RAST.CDS.4275 or Photobacterium_phosphoreum_A38_bc82__testmultiplegenomes.RAST.CDS.4276 or Photobacterium_phosphoreum_A38_bc82__testmultiplegenomes.RAST.CDS.4274) or (Photobacterium_phosphoreum_A38_bc82__testmultiplegenomes.RAST.CDS.2257 or Photobacterium_phosphoreum_A38_bc82__testmultiplegenomes.RAST.CDS.2258)

107. TRANS RXNBWI 115637cemaizeexpMET (R_rxn09672)
   H+ [extracellular space] + L-Methionine [extracellular space] => H+ [cytosol] + L-Methionine [cytosol]
   Genes: unknown gene

108. TRANS RXNBWI 115637cemaizeexpGLN (R_rxn09678)
   L-Glutamine [extracellular space] + H+ [extracellular space] <=> H+ [cytosol] + L-Glutamine [cytosol]
   Genes: unknown gene

109. TRANS RXNBWI 115637cemaizeexpCYS (R_rxn09690)
   L-Cysteine [extracellular space] + H+ [extracellular space] <=> H+ [cytosol] + L-Cysteine [cytosol]
   Genes: unknown gene

110. Biotin uptake (R_rxn09693)
   Biotin [extracellular space] + H+ [extracellular space] <=> H+ [cytosol] + Biotin [cytosol]
   Genes: unknown gene

111. S adenosylmethionine permease SAM3 (R_rxn09696)
   S-Adenosyl-L-methionine [extracellular space] + H+ [extracellular space] <=> H+ [cytosol] + S-Adenosyl-L-methionine [cytosol]
   Genes: unknown gene

112. cytochrome c oxidase H plus e 2 (R_rxn10043), EC 1.9.3.1
   6 H+ [cytosol] + 0.5 O2 [cytosol] + 2 Ferrocytochrome c-553 [cytosol] => H2O [cytosol] + 4 H+ [extracellular space] + 2 Ferricytochrome c-553 [cytosol]
   Genes: Photobacterium_phosphoreum_A38_bc82__testmultiplegenomes.RAST.CDS.2562 and Photobacterium_phosphoreum_A38_bc82__testmultiplegenomes.RAST.CDS.2559 and Photobacterium_phosphoreum_A38_bc82__testmultiplegenomes.RAST.CDS.2560

113. NADH dehydrogenase ubiquinone 8 35 protons (R_rxn10122), EC 1.6.5.3
   4.5 H+ [cytosol] + NADH [cytosol] + Ubiquinone-8 [cytosol] => 3.5 H+ [extracellular space] + NAD+ [cytosol] + Ubiquinol-8 [cytosol]
   Genes: Photobacterium_phosphoreum_A38_bc82__testmultiplegenomes.RAST.CDS.3879 and Photobacterium_phosphoreum_A38_bc82__testmultiplegenomes.RAST.CDS.3871 and (Photobacterium_phosphoreum_A38_bc82__testmultiplegenomes.RAST.CDS.3876 or Photobacterium_phosphoreum_A38_bc82__testmultiplegenomes.RAST.CDS.3875) and Photobacterium_phosphoreum_A38_bc82__testmultiplegenomes.RAST.CDS.3882 and Photobacterium_phosphoreum_A38_bc82__testmultiplegenomes.RAST.CDS.3874 and Photobacterium_phosphoreum_A38_bc82__testmultiplegenomes.RAST.CDS.3870 and Photobacterium_phosphoreum_A38_bc82__testmultiplegenomes.RAST.CDS.3873 and Photobacterium_phosphoreum_A38_bc82__testmultiplegenomes.RAST.CDS.3877 and (Photobacterium_phosphoreum_A38_bc82__testmultiplegenomes.RAST.CDS.3883 or Photobacterium_phosphoreum_A38_bc82__testmultiplegenomes.RAST.CDS.3884) and Photobacterium_phosphoreum_A38_bc82__testmultiplegenomes.RAST.CDS.3878 and Photobacterium_phosphoreum_A38_bc82__testmultiplegenomes.RAST.CDS.3871 and Photobacterium_phosphoreum_A38_bc82__testmultiplegenomes.RAST.CDS.3872 and Photobacterium_phosphoreum_A38_bc82__testmultiplegenomes.RAST.CDS.3869 and (Photobacterium_phosphoreum_A38_bc82__testmultiplegenomes.RAST.CDS.3880 or Photobacterium_phosphoreum_A38_bc82__testmultiplegenomes.RAST.CDS.3881)

114. L asparate transport via proton symport 3 H (R_rxn10155)
   L-Aspartate [extracellular space] + 3 H+ [extracellular space] => 3 H+ [cytosol] + L-Aspartate [cytosol]
   Genes: Photobacterium_phosphoreum_A38_bc82__testmultiplegenomes.RAST.CDS.165 or Photobacterium_phosphoreum_A38_bc82__testmultiplegenomes.RAST.CDS.2193

115. Succintate transport via proton symport 3 H (R_rxn10157)
   3 H+ [extracellular space] + Succinate [extracellular space] => 3 H+ [cytosol] + Succinate [cytosol]
   Genes: Photobacterium_phosphoreum_A38_bc82__testmultiplegenomes.RAST.CDS.165 or Photobacterium_phosphoreum_A38_bc82__testmultiplegenomes.RAST.CDS.2193

116. Octadecanoate transport via proton symport (R_rxn10161)
   H+ [extracellular space] + Octadecanoate (n-C18:0) [extracellular space] <=> H+ [cytosol] + Octadecanoate (n-C18:0) [cytosol]
   Genes: Photobacterium_phosphoreum_A38_bc82__testmultiplegenomes.RAST.CDS.80 or Photobacterium_phosphoreum_A38_bc82__testmultiplegenomes.RAST.CDS.512 or Photobacterium_phosphoreum_A38_bc82__testmultiplegenomes.RAST.CDS.513 or Photobacterium_phosphoreum_A38_bc82__testmultiplegenomes.RAST.CDS.1507 or Photobacterium_phosphoreum_A38_bc82__testmultiplegenomes.RAST.CDS.1506

117. Hexadecanoate transport via proton symport (R_rxn10162)
   H+ [extracellular space] + Hexadecanoate (n-C16:0) [extracellular space] <=> H+ [cytosol] + Hexadecanoate (n-C16:0) [cytosol]
   Genes: Photobacterium_phosphoreum_A38_bc82__testmultiplegenomes.RAST.CDS.1506 or Photobacterium_phosphoreum_A38_bc82__testmultiplegenomes.RAST.CDS.513 or Photobacterium_phosphoreum_A38_bc82__testmultiplegenomes.RAST.CDS.1507 or Photobacterium_phosphoreum_A38_bc82__testmultiplegenomes.RAST.CDS.512 or Photobacterium_phosphoreum_A38_bc82__testmultiplegenomes.RAST.CDS.80

118. Tetradecanoate transport via proton symport (R_rxn10163)
   H+ [extracellular space] + Tetradecanoate (n-C14:0) [extracellular space] <=> H+ [cytosol] + Tetradecanoate (n-C14:0) [cytosol]
   Genes: Photobacterium_phosphoreum_A38_bc82__testmultiplegenomes.RAST.CDS.1506 or Photobacterium_phosphoreum_A38_bc82__testmultiplegenomes.RAST.CDS.512 or Photobacterium_phosphoreum_A38_bc82__testmultiplegenomes.RAST.CDS.80 or Photobacterium_phosphoreum_A38_bc82__testmultiplegenomes.RAST.CDS.1507 or Photobacterium_phosphoreum_A38_bc82__testmultiplegenomes.RAST.CDS.513

119. Fucose 1 phosphate transport via phosphate antiport (R_rxn10188)
   2 Phosphate [cytosol] + L-Fucose 1-phosphate [extracellular space] <=> 2 Phosphate [extracellular space] + L-Fucose 1-phosphate [cytosol]
   Genes: Photobacterium_phosphoreum_A38_bc82__testmultiplegenomes.RAST.CDS.3495

120. Lead Pb plus 2 ABC transporter (R_rxn10344)
   ATP [cytosol] + H2O [cytosol] + Pb [cytosol] => H+ [cytosol] + ADP [cytosol] + Phosphate [cytosol] + Pb [extracellular space]
   Genes: Photobacterium_phosphoreum_A38_bc82__testmultiplegenomes.RAST.CDS.216 or Photobacterium_phosphoreum_A38_bc82__testmultiplegenomes.RAST.CDS.3227 or Photobacterium_phosphoreum_A38_bc82__testmultiplegenomes.RAST.CDS.3226 or Photobacterium_phosphoreum_A38_bc82__testmultiplegenomes.RAST.CDS.3228

121. Methane Transport (R_rxn10471)
   Methane [extracellular space] <=> Methane [cytosol]
   Genes: unknown gene

122. Methanol diffusion (R_rxn10570)
   Methanol [extracellular space] <=> Methanol [cytosol]
   Genes: unknown gene

123. phosphate ABC transporter permease protein (R_rxn11268)
   H+ [cytosol] + Diphosphate [cytosol] => H+ [extracellular space] + Diphosphate [extracellular space]
   Genes: Photobacterium_phosphoreum_A38_bc82__testmultiplegenomes.RAST.CDS.2028 or Photobacterium_phosphoreum_A38_bc82__testmultiplegenomes.RAST.CDS.2029

124. 4 Hydroxybenzoate transport via proton symport (R_rxn12549)
   4-Hydroxybenzoate [extracellular space] + H+ [extracellular space] <=> H+ [cytosol] + 4-Hydroxybenzoate [cytosol]
   Genes: Photobacterium_phosphoreum_A38_bc82__testmultiplegenomes.RAST.CDS.3542 or Photobacterium_phosphoreum_A38_bc82__testmultiplegenomes.RAST.CDS.3541 or Photobacterium_phosphoreum_A38_bc82__testmultiplegenomes.RAST.CDS.3540

125. Pyridoxal transport (R_rxn12666)
   Pyridoxal [extracellular space] <=> Pyridoxal [cytosol]
   Genes: unknown gene

126. Gly Cys ABC transporters (R_rxn12848), EC 3.A.1.5.-
   ATP [cytosol] + H2O [cytosol] + glycys [extracellular space] => H+ [cytosol] + ADP [cytosol] + Phosphate [cytosol] + glycys [cytosol]
   Genes: Photobacterium_phosphoreum_A38_bc82__testmultiplegenomes.RAST.CDS.112 or Photobacterium_phosphoreum_A38_bc82__testmultiplegenomes.RAST.CDS.113

127. Nitrate reductase cytochrome c type 2 protons translocated (R_rxn14427)
   3 H+ [extracellular space] + Nitrate [cytosol] + cytcr [cytosol] => H2O [cytosol] + Nitrite [cytosol] + cytcox [cytosol]
   Genes: (Photobacterium_phosphoreum_A38_bc82__testmultiplegenomes.RAST.CDS.1449 or Photobacterium_phosphoreum_A38_bc82__testmultiplegenomes.RAST.CDS.383) or Photobacterium_phosphoreum_A38_bc82__testmultiplegenomes.RAST.CDS.1622 or Photobacterium_phosphoreum_A38_bc82__testmultiplegenomes.RAST.CDS.1623 or (Photobacterium_phosphoreum_A38_bc82__testmultiplegenomes.RAST.CDS.1624 or Photobacterium_phosphoreum_A38_bc82__testmultiplegenomes.RAST.CDS.1625) or (Photobacterium_phosphoreum_A38_bc82__testmultiplegenomes.RAST.CDS.1453 or Photobacterium_phosphoreum_A38_bc82__testmultiplegenomes.RAST.CDS.1454) or (Photobacterium_phosphoreum_A38_bc82__testmultiplegenomes.RAST.CDS.1450 or Photobacterium_phosphoreum_A38_bc82__testmultiplegenomes.RAST.CDS.384 or Photobacterium_phosphoreum_A38_bc82__testmultiplegenomes.RAST.CDS.385)

128. ATP phosphohydrolase disaccharide importing (R_rxn18486), EC 3.6.3.18
   ATP [cytosol] + H2O [cytosol] + N,N'-diacetylchitobiose [extracellular space] => H+ [cytosol] + ADP [cytosol] + Phosphate [cytosol] + N,N'-diacetylchitobiose [cytosol]
   Genes: Photobacterium_phosphoreum_A38_bc82__testmultiplegenomes.RAST.CDS.1964 or (Photobacterium_phosphoreum_A38_bc82__testmultiplegenomes.RAST.CDS.4858 or Photobacterium_phosphoreum_A38_bc82__testmultiplegenomes.RAST.CDS.1959 or Photobacterium_phosphoreum_A38_bc82__testmultiplegenomes.RAST.CDS.3411) or (Photobacterium_phosphoreum_A38_bc82__testmultiplegenomes.RAST.CDS.1961 or Photobacterium_phosphoreum_A38_bc82__testmultiplegenomes.RAST.CDS.3412 or Photobacterium_phosphoreum_A38_bc82__testmultiplegenomes.RAST.CDS.3413 or Photobacterium_phosphoreum_A38_bc82__testmultiplegenomes.RAST.CDS.1960) or Photobacterium_phosphoreum_A38_bc82__testmultiplegenomes.RAST.CDS.1963 or (Photobacterium_phosphoreum_A38_bc82__testmultiplegenomes.RAST.CDS.1962 or Photobacterium_phosphoreum_A38_bc82__testmultiplegenomes.RAST.CDS.3414)

129. 2 Aminoethylphosphonate transport via ABC system (R_rxn30453)
   ATP [cytosol] + H2O [cytosol] + 2 Aminoethyl phosphonate [extracellular space] => H+ [cytosol] + ADP [cytosol] + Phosphate [cytosol] + 2 Aminoethyl phosphonate [cytosol]
   Genes: Photobacterium_phosphoreum_A38_bc82__testmultiplegenomes.RAST.CDS.827

130. nonpolar amino acid transporting ATPase (R_rxn05165), EC 3.6.3.22
   ATP [cytosol] + H2O [cytosol] + L-Proline [extracellular space] => H+ [cytosol] + ADP [cytosol] + Phosphate [cytosol] + L-Proline [cytosol]
   Genes: Photobacterium_phosphoreum_A38_bc82__testmultiplegenomes.RAST.CDS.3744 or Photobacterium_phosphoreum_A38_bc82__testmultiplegenomes.RAST.CDS.3743 or Photobacterium_phosphoreum_A38_bc82__testmultiplegenomes.RAST.CDS.3742

131. Na plus Proline L symporter (R_rxn05221)
   Sodium [extracellular space] + L-Proline [extracellular space] <=> L-Proline [cytosol] + Sodium [cytosol]
   Genes: Photobacterium_phosphoreum_A38_bc82__testmultiplegenomes.RAST.CDS.4740 or Photobacterium_phosphoreum_A38_bc82__testmultiplegenomes.RAST.CDS.3502 or Photobacterium_phosphoreum_A38_bc82__testmultiplegenomes.RAST.CDS.3501

132. TRANS RXNBWI 115637cemaizeexpPRO (R_rxn05638)
   H+ [cytosol] + L-Proline [cytosol] => H+ [extracellular space] + L-Proline [extracellular space]
   Genes: unknown gene

133. spermidine transport via ABC system (R_rxn05175), EC 3.6.3.31
   ATP [cytosol] + H2O [cytosol] + Spermidine [extracellular space] => H+ [cytosol] + ADP [cytosol] + Phosphate [cytosol] + Spermidine [cytosol]
   Genes: Photobacterium_phosphoreum_A38_bc82__testmultiplegenomes.RAST.CDS.762 or (Photobacterium_phosphoreum_A38_bc82__testmultiplegenomes.RAST.CDS.3586 or Photobacterium_phosphoreum_A38_bc82__testmultiplegenomes.RAST.CDS.4607 or Photobacterium_phosphoreum_A38_bc82__testmultiplegenomes.RAST.CDS.764 or Photobacterium_phosphoreum_A38_bc82__testmultiplegenomes.RAST.CDS.763) or Photobacterium_phosphoreum_A38_bc82__testmultiplegenomes.RAST.CDS.760 or Photobacterium_phosphoreum_A38_bc82__testmultiplegenomes.RAST.CDS.761

134. spermidine transport in via proton antiport (R_rxn05652)
   H+ [extracellular space] + Spermidine [cytosol] <=> H+ [cytosol] + Spermidine [extracellular space]
   Genes: unknown gene

135. TRANS RXN 187ce (R_rxn05206), EC 1.A.1.-.-
   Potassium [cytosol] => Potassium [extracellular space]
   Genes: Photobacterium_phosphoreum_A38_bc82__testmultiplegenomes.RAST.CDS.309

136. TRANS RXN 3ce (R_rxn05595), EC 2.A.37.-.-
   H+ [extracellular space] + Potassium [extracellular space] <=> H+ [cytosol] + Potassium [cytosol]
   Genes: Photobacterium_phosphoreum_A38_bc82__testmultiplegenomes.RAST.CDS.2374 or Photobacterium_phosphoreum_A38_bc82__testmultiplegenomes.RAST.CDS.3549 or (Photobacterium_phosphoreum_A38_bc82__testmultiplegenomes.RAST.CDS.2375 or Photobacterium_phosphoreum_A38_bc82__testmultiplegenomes.RAST.CDS.2376 or Photobacterium_phosphoreum_A38_bc82__testmultiplegenomes.RAST.CDS.2453)

137. TRANS RXNBWI 115525cemaizeexpK plus (R_rxn05596), EC 2.A.37.-.-
   H+ [extracellular space] + Potassium [cytosol] => H+ [cytosol] + Potassium [extracellular space]
   Genes: Photobacterium_phosphoreum_A38_bc82__testmultiplegenomes.RAST.CDS.2707 or Photobacterium_phosphoreum_A38_bc82__testmultiplegenomes.RAST.CDS.2708

138. Na plus malate symporter (R_rxn05207)
   L-Malate [extracellular space] + Sodium [extracellular space] <=> L-Malate [cytosol] + Sodium [cytosol]
   Genes: Photobacterium_phosphoreum_A38_bc82__testmultiplegenomes.RAST.CDS.4339

139. Maltose permease MAL31 (R_rxn05605), EC 2.A.56.-.-
   H+ [cytosol] + L-Malate [cytosol] => H+ [extracellular space] + L-Malate [extracellular space]
   Genes: Photobacterium_phosphoreum_A38_bc82__testmultiplegenomes.RAST.CDS.165 or Photobacterium_phosphoreum_A38_bc82__testmultiplegenomes.RAST.CDS.4339 or Photobacterium_phosphoreum_A38_bc82__testmultiplegenomes.RAST.CDS.2193

140. TRANS RXNBWI 115637cemaizeexpGLT (R_rxn05297)
   H+ [cytosol] + L-Glutamate [cytosol] => L-Glutamate [extracellular space] + H+ [extracellular space]
   Genes: Photobacterium_phosphoreum_A38_bc82__testmultiplegenomes.RAST.CDS.347 or Photobacterium_phosphoreum_A38_bc82__testmultiplegenomes.RAST.CDS.1262

141. Na plus glutamate symport (R_rxn05298)
   L-Glutamate [extracellular space] + Sodium [extracellular space] <=> L-Glutamate [cytosol] + Sodium [cytosol]
   Genes: Photobacterium_phosphoreum_A38_bc82__testmultiplegenomes.RAST.CDS.153 or Photobacterium_phosphoreum_A38_bc82__testmultiplegenomes.RAST.CDS.1262 or Photobacterium_phosphoreum_A38_bc82__testmultiplegenomes.RAST.CDS.420 or Photobacterium_phosphoreum_A38_bc82__testmultiplegenomes.RAST.CDS.347

142. TRANS RXN 261cp (R_rxn08628)
   L-Glutamate [extracellular space] + 4-Aminobutanoate [cytosol] <=> 4-Aminobutanoate [extracellular space] + L-Glutamate [cytosol]
   Genes: Photobacterium_phosphoreum_A38_bc82__testmultiplegenomes.RAST.CDS.3960 or Photobacterium_phosphoreum_A38_bc82__testmultiplegenomes.RAST.CDS.3057 or Photobacterium_phosphoreum_A38_bc82__testmultiplegenomes.RAST.CDS.3959 or Photobacterium_phosphoreum_A38_bc82__testmultiplegenomes.RAST.CDS.3058

143. L lysine transport out via proton antiport reversible (R_rxn05305)
   H+ [extracellular space] + L-Lysine [cytosol] <=> H+ [cytosol] + L-Lysine [extracellular space]
   Genes: Photobacterium_phosphoreum_A38_bc82__testmultiplegenomes.RAST.CDS.3222

144. LysineCadaverine antiporter periplasm (R_rxn08187)
   H+ [extracellular space] + L-Lysine [extracellular space] + 1,5-Diaminopentane [cytosol] <=> H+ [cytosol] + 1,5-Diaminopentane [extracellular space] + L-Lysine [cytosol]
   Genes: Photobacterium_phosphoreum_A38_bc82__testmultiplegenomes.RAST.CDS.1979

145. Pantothenate reversible transport via proton symport (R_rxn05308)
   H+ [cytosol] + pnto_R [cytosol] => H+ [extracellular space] + pnto_R [extracellular space]
   Genes: unknown gene

146. TRANS RXN 117cp (R_rxn09165)
   Sodium [extracellular space] + pnto_R [extracellular space] <=> pnto_R [cytosol] + Sodium [cytosol]
   Genes: Photobacterium_phosphoreum_A38_bc82__testmultiplegenomes.RAST.CDS.3460 or Photobacterium_phosphoreum_A38_bc82__testmultiplegenomes.RAST.CDS.2203 or Photobacterium_phosphoreum_A38_bc82__testmultiplegenomes.RAST.CDS.2204

147. Copper transporting ATPase (R_rxn05528), EC 3.6.3.-, 3.6.3.4, 3.A.3.-.-
   ATP [cytosol] + H2O [cytosol] + Copper [cytosol] => H+ [cytosol] + ADP [cytosol] + Phosphate [cytosol] + Copper [extracellular space]
   Genes: Photobacterium_phosphoreum_A38_bc82__testmultiplegenomes.RAST.CDS.744 or Photobacterium_phosphoreum_A38_bc82__testmultiplegenomes.RAST.CDS.3226 or Photobacterium_phosphoreum_A38_bc82__testmultiplegenomes.RAST.CDS.3228 or Photobacterium_phosphoreum_A38_bc82__testmultiplegenomes.RAST.CDS.216 or Photobacterium_phosphoreum_A38_bc82__testmultiplegenomes.RAST.CDS.3227

148. Copper transport via ABC system (R_rxn10481)
   ATP [cytosol] + H2O [cytosol] + Copper [extracellular space] => H+ [cytosol] + ADP [cytosol] + Phosphate [cytosol] + Copper [cytosol]
   Genes: Photobacterium_phosphoreum_A38_bc82__testmultiplegenomes.RAST.CDS.216 or Photobacterium_phosphoreum_A38_bc82__testmultiplegenomes.RAST.CDS.3227 or Photobacterium_phosphoreum_A38_bc82__testmultiplegenomes.RAST.CDS.744 or Photobacterium_phosphoreum_A38_bc82__testmultiplegenomes.RAST.CDS.3228 or Photobacterium_phosphoreum_A38_bc82__testmultiplegenomes.RAST.CDS.3226

149. formate transport in via proton symport (R_rxn05559)
   Formate [extracellular space] + H+ [extracellular space] <=> H+ [cytosol] + Formate [cytosol]
   Genes: Photobacterium_phosphoreum_A38_bc82__testmultiplegenomes.RAST.CDS.3272 or Photobacterium_phosphoreum_A38_bc82__testmultiplegenomes.RAST.CDS.3273 or Photobacterium_phosphoreum_A38_bc82__testmultiplegenomes.RAST.CDS.3271

150. formate dehydrogenase quinone 8 2 protons (R_rxn10114), EC 1.2.2.1
   3 H+ [cytosol] + Formate [cytosol] + Ubiquinone-8 [cytosol] => 2 H+ [extracellular space] + CO2 [cytosol] + Ubiquinol-8 [cytosol]
   Genes: (Photobacterium_phosphoreum_A38_bc82__testmultiplegenomes.RAST.CDS.1769 or Photobacterium_phosphoreum_A38_bc82__testmultiplegenomes.RAST.CDS.1768 or Photobacterium_phosphoreum_A38_bc82__testmultiplegenomes.RAST.CDS.1767) and (Photobacterium_phosphoreum_A38_bc82__testmultiplegenomes.RAST.CDS.4651 or Photobacterium_phosphoreum_A38_bc82__testmultiplegenomes.RAST.CDS.4650 or Photobacterium_phosphoreum_A38_bc82__testmultiplegenomes.RAST.CDS.4652) and (Photobacterium_phosphoreum_A38_bc82__testmultiplegenomes.RAST.CDS.1771 or Photobacterium_phosphoreum_A38_bc82__testmultiplegenomes.RAST.CDS.1770) and (Photobacterium_phosphoreum_A38_bc82__testmultiplegenomes.RAST.CDS.1772 or Photobacterium_phosphoreum_A38_bc82__testmultiplegenomes.RAST.CDS.766)

151. TRANS RXN 213ce (R_rxn27362)
   Oxalate [extracellular space] + Formate [cytosol] <=> Formate [extracellular space] + Oxalate [cytosol]
   Genes: Photobacterium_phosphoreum_A38_bc82__testmultiplegenomes.RAST.CDS.419 or Photobacterium_phosphoreum_A38_bc82__testmultiplegenomes.RAST.CDS.418

152. TRANS RXN 141ce (R_rxn05616), EC 1.A.35.-.-
   Magnesium [cytosol] <=> Magnesium [extracellular space]
   Genes: Photobacterium_phosphoreum_A38_bc82__testmultiplegenomes.RAST.CDS.4590 or Photobacterium_phosphoreum_A38_bc82__testmultiplegenomes.RAST.CDS.817

153. Mg2 plus importing ATPase (R_rxn08924), EC 3.6.3.2, 7.2.2.m
   ATP [cytosol] + H2O [cytosol] + Magnesium [extracellular space] => H+ [cytosol] + ADP [cytosol] + Phosphate [cytosol] + Magnesium [cytosol]
   Genes: unknown gene